Glutathione biosynthesis in Mycosarcoma maydis

Class: Sulfur metabolism. Proteins placed by automatic annotation (unreviewed entries).

Sub-pathway: glutathione from L-cysteine and L-glutamate
Step 1 of 2: glutamate--cysteine ligase (EC 6.3.2.2). Genes: UMAG_04004 (A0A0D1DWD8)
  L-cysteine + L-glutamate + ATP = gamma-L-glutamyl-L-cysteine + ADP + phosphate + H(+) [RHEA:13285]
Step 2 of 2: glutathione synthase (EC 6.3.2.3). Genes: UMAG_05504 (A0A0D1DRI0)
  gamma-L-glutamyl-L-cysteine + glycine + ATP = glutathione + ADP + phosphate + H(+) [RHEA:13557]
